Pathway: Arginine biosynthesis - Pseudorhizobium banfieldiae
KEGG pathway rht00220
Organism: Pseudorhizobium banfieldiae (Prokaryotes > Bacteria > Alphaproteobacteria > Pseudorhizobium)
Derived from the reference map by orthology, which does not show that the pathway is active here.
Class: Metabolism > Amino acid metabolism

Ornithine biosynthesis, glutamate => ornithine (module M00028, complete in this genome):
(1) L-Glutamate => N-Acetyl-L-glutamate. Acetyl-CoA + L-Glutamate <=> CoA + N-Acetyl-L-glutamate (R00259, EC 2.3.1.1). Catalysed by glutamate N-acetyltransferase / amino-acid N-acetyltransferase: argJ (NT26_3395).
(2) N-Acetyl-L-glutamate => N-Acetyl-L-glutamate 5-phosphate. ATP + N-Acetyl-L-glutamate <=> ADP + N-Acetyl-L-glutamate 5-phosphate (R02649, EC 2.7.2.8). Catalysed by acetylglutamate kinase: argB (NT26_0051).
(3) N-Acetyl-L-glutamate 5-phosphate => N-Acetyl-L-glutamate 5-semialdehyde. N-Acetyl-L-glutamate 5-semialdehyde + Orthophosphate + NADP+ <=> N-Acetyl-L-glutamate 5-phosphate + NADPH + H+ (R03443, EC 1.2.1.38). Catalysed by N-acetyl-gamma-glutamyl-phosphate reductase: argC (NT26_1240).
(4) N-Acetyl-L-glutamate 5-semialdehyde => N-Acetylornithine. N-Acetylornithine + 2-Oxoglutarate <=> N-Acetyl-L-glutamate 5-semialdehyde + L-Glutamate (R02283, EC 2.6.1.11). Catalysed by acetylornithine/N-succinyldiaminopimelate aminotransferase: argD (NT26_0082).
(5) N-Acetylornithine <=> L-Ornithine. N-Acetylornithine + L-Glutamate <=> L-Ornithine + N-Acetyl-L-glutamate (R02282, EC 2.3.1.35). Catalysed by glutamate N-acetyltransferase / amino-acid N-acetyltransferase: argJ.

Arginine biosynthesis, ornithine => arginine (module M00844, complete in this genome):
(1) Carbamoyl phosphate + L-Ornithine => L-Citrulline. Carbamoyl phosphate + L-Ornithine <=> Orthophosphate + L-Citrulline (R01398, EC 2.1.3.3). Catalysed by ornithine carbamoyltransferase: argF (NT26_0083).
(2) L-Citrulline + L-Aspartate => N-(L-Arginino)succinate. ATP + L-Citrulline + L-Aspartate <=> AMP + Diphosphate + N-(L-Arginino)succinate (R01954, EC 6.3.4.5). Catalysed by argininosuccinate synthase: argG (NT26_3520).
(3) N-(L-Arginino)succinate => L-Arginine + Fumarate. N-(L-Arginino)succinate <=> Fumarate + L-Arginine (R01086, EC 4.3.2.1). Catalysed by argininosuccinate lyase: argH (NT26_3417).

Ornithine-ammonia cycle (module M00978, partly present):
(1) Ammonia => L-Glutamine. ATP + L-Glutamate + Ammonia <=> ADP + Orthophosphate + L-Glutamine (R00253, EC 6.3.1.2). Catalysed by glutamine synthetase: glnA (NT26_0267), glnA (NT26_0296), NT26_0955, glnA (NT26_1809), NT26_2189, glnII (NT26_3725).
(2) L-Glutamine => Carbamoyl phosphate. 2 ATP + L-Glutamine + HCO3- + H2O <=> 2 ADP + Orthophosphate + L-Glutamate + Carbamoyl phosphate (R00575, EC 6.3.5.5). Catalysed by carbamoyl-phosphate synthase large subunit: carB (NT26_2285); carbamoyl-phosphate synthase small subunit: carA (NT26_2281).
(3) Carbamoyl phosphate => L-Citrulline. Reaction R01398 (argF), as in step 1 of module M00844.
(4) L-Citrulline => N-(L-Arginino)succinate. Reaction R01954 (argG), as in step 2 of module M00844.
(5) N-(L-Arginino)succinate => L-Arginine. Reaction R01086 (argH), as in step 3 of module M00844.
(6) L-Arginine => CO2 + Ammonia. Reaction R13308. No gene is listed for this step.

Further reactions:
L-Arginine => L-Ornithine + Urea. L-Arginine + H2O <=> L-Ornithine + Urea (R00551, EC 3.5.3.1). Catalysed by arginase: arcB (NT26_3752), dcsB (NT26_p20008).
L-Glutamate <=> Ammonia. L-Glutamate + NAD+ + H2O <=> 2-Oxoglutarate + Ammonia + NADH + H+ (R00243, EC 1.4.1.2). Catalysed by glutamate dehydrogenase: NT26_3803.
L-Glutamine => Ammonia. L-Glutamine + H2O <=> L-Glutamate + Ammonia (R00256, EC 3.5.1.2, 6.3.5.5). Catalysed by glutaminase: glsA (NT26_0884), glsA (NT26_3995); carbamoyl-phosphate synthase large subunit: carB; carbamoyl-phosphate synthase small subunit: carA; phosphoribosylformylglycinamidine synthase subunit PurQ / glutaminase: purQ (NT26_1880).
Urea => Ammonia + HCO3-. Urea + 2 H2O <=> HCO3- + 2 Ammonia (R13420, EC 3.5.1.5). Catalysed by urease subunit alpha: ureC (NT26_2540); urease subunit beta: ureB (NT26_2542); urease subunit gamma: ureA (NT26_2543).
2-Oxoglutarate => L-Glutamate. L-Aspartate + 2-Oxoglutarate <=> Oxaloacetate + L-Glutamate (R00355, EC 2.6.1.1). Catalysed by aspartate aminotransferase: aatA (NT26_2306).

Compounds on the reference map, across all species:
CO2; Ammonia; L-Glutamate; 2-Oxoglutarate; L-Aspartate; L-Arginine; L-Glutamine; L-Ornithine; Urea; Fumarate; Carbamoyl phosphate; L-Citrulline; N-Acetylornithine; N-Acetyl-L-glutamate; Urea-1-carboxylate; N-Acetyl-L-glutamate 5-semialdehyde; N-(L-Arginino)succinate; N-Acetyl-L-glutamate 5-phosphate; N-Acetyl-L-citrulline; LysW-L-glutamate; LysW-L-glutamyl 5-phosphate; LysW-L-glutamate 5-semialdehyde; LysW-L-ornithine

Modules complete in this genome:
Ornithine biosynthesis, glutamate => ornithine (M00028)
Arginine biosynthesis, ornithine => arginine (M00844)

Related pathways:
Citrate cycle (TCA cycle); Pyrimidine metabolism; Alanine, aspartate and glutamate metabolism; Arginine and proline metabolism; D-Amino acid metabolism; Nitrogen metabolism
